# Photosynthesis > photophosphorylation > photosystem II > LHC-II complex > component LHCb6

Organism: Durio zibethinus
Source: MapMan bin assignment (PLAZA 5.0)

Genes assigned to this bin (1):
- Duzib248G1224

Identifier: 1.1.1.1.4
Parent bin: Photosynthesis > photophosphorylation > photosystem II > LHC-II complex
